Retinol metabolism in Pangasianodon hypophthalmus

Class: Cofactor metabolism. Proteins placed by automatic annotation (unreviewed entries).

Member: NADP-retinol dehydrogenase (EC 1.1.1.300). Genes: PHYPO_G00128660 (A0A5N5KRY8), PHYPO_G00117440 (A0A5N5KYF3)
  all-trans-retinol + NADP(+) = all-trans-retinal + NADPH + H(+) [RHEA:25033]
